# RNA processing > RNA 3'-end processing > mRNA polyadenylation > Cleavage Stimulatory Factor (CstF) complex > component CstF64/Rna15

Organism: Medicago truncatula
Source: MapMan bin assignment (PLAZA 5.0)

Genes assigned to this bin (1):
- Medtr1g097280

Identifier: 16.3.1.3.2
Parent bin: RNA processing > RNA 3'-end processing > mRNA polyadenylation > Cleavage Stimulatory Factor (CstF) complex
